Organism: Notoacmeibacter ruber. Proteins placed by automatic annotation (unreviewed entries).

Sub-pathway: CO(2) and NH(3) from urea (urease route)
Step 1 of 1: urease (EC 3.5.1.5). Genes: ureB (D8780_09550, A0A3L7JCL9), ureC (D8780_09565, A0A3L7JCM4), ureA (D8780_09530, A0A3L7JDL1)
  urea + 2 H2O + H(+) = hydrogencarbonate + 2 NH4(+) [RHEA:20557]

Pathway: urea degradation (nitrogen metabolism) in Notoacmeibacter ruber.
